Organism: Asparagus officinalis
Source: MapMan bin assignment (PLAZA 5.0)

Genes assigned to this bin (2):
- evm.TU.AsparagusV1_02.609.V1.1
- evm.TU.AsparagusV1_09.308.V1.1

MapMan bin: Protein translocation > chloroplast > inner envelope TIC translocation system > co-chaperone (Tic40)
Identifier: 23.1.3.3
Parent bin: Protein translocation > chloroplast > inner envelope TIC translocation system
